Glycolysis in Propionibacterium acidifaciens F0233

Class: Carbohydrate degradation. Proteins placed by automatic annotation (unreviewed entries).

Sub-pathway: D-glyceraldehyde 3-phosphate and glycerone phosphate from D-glucose
Step 2 of 4: glucose-6-phosphate isomerase (EC 5.3.1.9). Genes: pgi (HMPREF0682_1442, U2QHU6)
  alpha-D-glucose 6-phosphate = beta-D-fructose 6-phosphate [RHEA:11816]
Step 3 of 4: diphosphate--fructose-6-phosphate 1-phosphotransferase (EC 2.7.1.90). Genes: pfp (HMPREF0682_0107, U2QZR2)
  beta-D-fructose 6-phosphate + diphosphate = beta-D-fructose 1,6-bisphosphate + phosphate + H(+) [RHEA:13613]
Step 3 of 4: 6-phosphofructokinase (EC 2.7.1.11). Genes: HMPREF0682_1660 (U2QIN6), pfkA (HMPREF0682_1363, U2RI45)
  beta-D-fructose 6-phosphate + ATP = beta-D-fructose 1,6-bisphosphate + ADP + H(+) [RHEA:16109]
Step 4 of 4: fructose-bisphosphate aldolase (EC 4.1.2.13). Genes: fbaA (HMPREF0682_2339, U2R8J0)
  beta-D-fructose 1,6-bisphosphate = D-glyceraldehyde 3-phosphate + dihydroxyacetone phosphate [RHEA:14729]

Sub-pathway: D-glyceraldehyde 3-phosphate from glycerone phosphate
Step 1 of 1: triose-phosphate isomerase (EC 5.3.1.1). Genes: tpiA_2 (HMPREF0682_1755, U2PJQ4), tpiA_1 (HMPREF0682_2565, U2RMX0)
  D-glyceraldehyde 3-phosphate = dihydroxyacetone phosphate [RHEA:18585]

Sub-pathway: pyruvate from D-glyceraldehyde 3-phosphate
Step 2 of 5: phosphoglycerate kinase (EC 2.7.2.3). Genes: pgk (HMPREF0682_2564, U2RMV7)
  (2R)-3-phosphoglycerate + ATP = (2R)-3-phospho-glyceroyl phosphate + ADP [RHEA:14801]
Step 3 of 5: phosphoglycerate mutase (2,3-diphosphoglycerate-dependent) (EC 5.4.2.11); phosphoglycerate mutase (2,3-diphosphoglycerate-independent) (EC 5.4.2.12). Genes: gpmA (HMPREF0682_0889, U2Q9D7), HMPREF0682_1236 (U2RKI4)
  (2R)-2-phosphoglycerate = (2R)-3-phosphoglycerate [RHEA:15901]
Step 4 of 5: phosphopyruvate hydratase (EC 4.2.1.11). Genes: eno (HMPREF0682_1733, U2QBN0)
  (2R)-2-phosphoglycerate = phosphoenolpyruvate + H2O [RHEA:10164]
Step 5 of 5: pyruvate kinase (EC 2.7.1.40). Genes: pyk (HMPREF0682_0359, U2RLE3)
  pyruvate + ATP = phosphoenolpyruvate + ADP + H(+) [RHEA:18157]

Not placed at a step:
Other members. Genes: HMPREF0682_1779 (U2Q4N0)
